L-phenylalanine biosynthesis in Hymenobacter chitinivorans DSM 11115

Class: Amino-acid biosynthesis. Proteins placed by automatic annotation (unreviewed entries).

Sub-pathway: phenylpyruvate from prephenate
Step 1 of 1: prephenate dehydratase (EC 4.2.1.51). Genes: CLV45_3485 (A0A2M9B4F8)
  prephenate + H(+) = 3-phenylpyruvate + CO2 + H2O [RHEA:21648]
